Hydrogen sulfide biosynthesis in Krasilnikovia cinnamomea

Class: Sulfur metabolism. Proteins placed by automatic annotation (unreviewed entries).

Sub-pathway: sulfite from sulfate
Step 1 of 3: sulfate adenylyltransferase (EC 2.7.7.4). Genes: cysN (EV385_2070, A0A4Q7ZJ31)
  sulfate + ATP + H(+) = adenosine 5'-phosphosulfate + diphosphate [RHEA:18133]
